AGORA2 Bacteroides xylanisolvens ERR2221139: Plant polysaccharide degradation
Organism: Bacteroides xylanisolvens ERR2221139
5 reactions and 8 genes.

1. arabinotriose arabinosidase, periplasmatic
   Arabinotriose + 2 Water -> 3 L-arabinose  (periplasm)

2. a-galactosidase (melibiose), EC 3.2.1.22
   Water + Melibiose -> D-Galactose + D-glucose  (cytosol)
   Genes: ERR2221139.contigs.RAST.CDS.4858 or ERR2221139.contigs.RAST.CDS.3088 or ERR2221139.contigs.RAST.CDS.3923 or ERR2221139.contigs.RAST.CDS.3091 or ERR2221139.contigs.RAST.CDS.3183 or ERR2221139.contigs.RAST.CDS.3089 or ERR2221139.contigs.RAST.CDS.1031 or ERR2221139.contigs.RAST.CDS.4870
   MetaNetX MNXR93706

3. a-galactosidase (stachyose), EC 3.2.1.22
   Water + Stachyose <-> D-Galactose + Raffinose  (cytosol)
   Genes: ERR2221139.contigs.RAST.CDS.4858 or ERR2221139.contigs.RAST.CDS.3088 or ERR2221139.contigs.RAST.CDS.1031 or ERR2221139.contigs.RAST.CDS.3923 or ERR2221139.contigs.RAST.CDS.3091 or ERR2221139.contigs.RAST.CDS.3183 or ERR2221139.contigs.RAST.CDS.3089 or ERR2221139.contigs.RAST.CDS.4870
   MetaNetX MNXR35877

4. Raffinose galactohydrolase, EC 3.2.1.22
   Water + Raffinose -> D-Galactose + Sucrose  (cytosol)
   Genes: ERR2221139.contigs.RAST.CDS.3088 or ERR2221139.contigs.RAST.CDS.4858 or ERR2221139.contigs.RAST.CDS.3091 or ERR2221139.contigs.RAST.CDS.3183 or ERR2221139.contigs.RAST.CDS.3089 or ERR2221139.contigs.RAST.CDS.3923 or ERR2221139.contigs.RAST.CDS.1031 or ERR2221139.contigs.RAST.CDS.4870
   MetaNetX MNXR32322

5. sucrose hydrolyzing enzyme, EC 3.2.1.26
   Water + Sucrose -> D-Fructose + D-glucose  (cytosol)
   MetaNetX MNXR93687

Genes: ERR2221139.contigs.RAST.CDS.4858, ERR2221139.contigs.RAST.CDS.3088, ERR2221139.contigs.RAST.CDS.3923, ERR2221139.contigs.RAST.CDS.3091, ERR2221139.contigs.RAST.CDS.3183, ERR2221139.contigs.RAST.CDS.3089, ERR2221139.contigs.RAST.CDS.1031, ERR2221139.contigs.RAST.CDS.4870